Organism: Malus domestica
Source: MdomesticaCyc enzyme list, placed on PMN pathways by enzyme name (computationally predicted pathway/genome database)

Steps:
1. UDP-α-D-glucose => H2O + UDP-4-dehydro-6-deoxy-α-D-glucose (EC 4.2.1.76)
   enzyme: UDP-glucose 4,6-dehydratase, encoded by MD03G1250400, MD09G1154200, MD09G1154300, MD09G1154400, MD09G1154500, MD09G1154600, MD09G1154700, MD11G1270500, MD15G1106300, MD17G1140800
2. UDP-4-dehydro-6-deoxy-α-D-glucose <=> UDP-4-dehydro-β-L-rhamnose (EC 5.1.3)
   enzyme: UDP-4-dehydro-6-deoxy-alpha-D-glucose 3,5-epimerase, encoded by MD03G1138100, MD03G1250400, MD04G1069500, MD06G1070600, MD09G1154200, MD09G1154300, MD09G1154400, MD09G1154500, MD09G1154600, MD09G1154700, MD11G1270500, MD15G1106300, MD17G1140800
3. UDP-4-dehydro-β-L-rhamnose + NADPH + H+ => UDP-β-L-rhamnose + NADP+ (EC 1.1.1)
   enzyme: UDP-4-keto-rhamnose-4-keto-reductase, encoded by MD03G1138100, MD03G1250400, MD04G1069500, MD06G1070600, MD09G1154200, MD09G1154300, MD09G1154400, MD09G1154500, MD09G1154600, MD09G1154700, MD11G1270500, MD15G1106300, MD17G1140800
4. UDP-α-D-glucose + H2O + 2 NAD+ => UDP-α-D-glucuronate + 2 NADH + 3 H+ (EC 1.1.1.22)
   enzyme: UDP-glucose 6-dehydrogenase, encoded by MD05G1180800, MD06G1200200, MD07G1012200, MD13G1064400, MD14G1209700, MD15G1316900, MD16G1062900, MD00G1075000
5. UDP-α-D-glucuronate + H+ => UDP-α-D-xylose + CO2 (EC 4.1.1.35)
   enzyme: UDP-xylose synthase, encoded by MD01G1125200, MD03G1096800, MD03G1131500, MD03G1131900, MD03G1161900, MD03G1288200, MD04G1118200, MD04G1191000, MD07G1194900, MD11G1143300, MD11G1154500, MD11G1215900, MD11G1309900, MD12G1133600, MD12G1203600, MD15G1378000, MD16G1167000, MD16G1216600, MD16G1216800, MD00G1128000
6. H+ + UDP-α-D-glucuronate => UDP-D-apiose + CO2 (EC 4.1.1)
7. UDP-α-D-glucuronate => UDP-α-D-galacturonate (EC 5.1.3.6)
   enzyme: UDP-glucuronate 4-epimerase, encoded by MD05G1230600, MD06G1075100, MD07G1119800, MD07G1120100, MD07G1256800, MD08G1024600, MD13G1274600, MD16G1260200
8. UDP-α-D-xylose <=> UDP-β-L-arabinopyranose (EC 5.1.3.5)
   enzyme: UDP-xylose 4-epimerase, encoded by MD04G1064600, MD05G1263800, MD09G1137100, MD10G1241500, MD17G1127400

Genes (54): MD03G1250400, MD09G1154200, MD09G1154300, MD09G1154400, MD09G1154500, MD09G1154600, MD09G1154700, MD11G1270500, MD15G1106300, MD17G1140800, MD03G1138100, MD04G1069500, MD06G1070600, MD05G1180800, MD06G1200200, MD07G1012200, MD13G1064400, MD14G1209700, MD15G1316900, MD16G1062900, MD00G1075000, MD01G1125200, MD03G1096800, MD03G1131500, MD03G1131900, MD03G1161900, MD03G1288200, MD04G1118200, MD04G1191000, MD07G1194900, MD11G1143300, MD11G1154500, MD11G1215900, MD11G1309900, MD12G1133600, MD12G1203600, MD15G1378000, MD16G1167000, MD16G1216600, MD16G1216800, MD00G1128000, MD05G1230600, MD06G1075100, MD07G1119800, MD07G1120100, MD07G1256800, MD08G1024600, MD13G1274600, MD16G1260200, MD04G1064600, MD05G1263800, MD09G1137100, MD10G1241500, MD17G1127400

The pathway described above is: UDP-sugars interconversion

Identifier: PWY-5114
Pathway class: Metabolite Interconversion; UDP-sugar Biosynthesis
Sub-pathways: UDP-α-D-galacturonate biosynthesis I (from UDP-D-glucuronate); UDP-α-D-xylose biosynthesis; UDP-β-L-arabinose biosynthesis I (from UDP-α-D-xylose); UDP-β-L-rhamnose biosynthesis
Linked pathways: UDP-α-D-galacturonate -> UDP-α-D-galacturonate biosynthesis II (from D-galacturonate); UDP-β-L-arabinopyranose -> UDP-β-L-arabinose biosynthesis II (from β-L-arabinose)
Evidence in the reference record: computational

Summary (from the reference record of this pathway):
This super-pathway shows the interconnectivity of UDP-sugars in plants. For additional details on the various sugars, see the individual subpathways.
